A KEGG organism pathway
Organism: Mesomycoplasma hyopneumoniae 232 (Prokaryotes > Bacteria > Mycoplasmatota > Mesomycoplasma)
Genes are placed on KEGG's reference pathway by orthology. The organism may not use every step.

Reaction sequence 1:
(1) Pyruvate + Thiamin diphosphate => 2-(alpha-Hydroxyethyl)thiamine diphosphate. Pyruvate + Thiamin diphosphate <=> 2-(alpha-Hydroxyethyl)thiamine diphosphate + CO2 (R00014, EC 1.2.4.1). Catalysed by pyruvate dehydrogenase E1 component subunit alpha: pdhA (mhp265); pyruvate dehydrogenase E1 component subunit beta: pdhB (mhp264).
(2) 2-(alpha-Hydroxyethyl)thiamine diphosphate + Enzyme N6-(lipoyl)lysine <=> [Dihydrolipoyllysine-residue acetyltransferase] S-acetyldihydrolipoyllysine + Thiamin diphosphate (R03270, EC 1.2.4.1). Catalysed by pyruvate dehydrogenase E1 component subunit alpha: pdhA; pyruvate dehydrogenase E1 component subunit beta: pdhB.
(3) [Dihydrolipoyllysine-residue acetyltransferase] S-acetyldihydrolipoyllysine => Acetyl-CoA + Enzyme N6-(dihydrolipoyl)lysine. Acetyl-CoA + Enzyme N6-(dihydrolipoyl)lysine <=> CoA + [Dihydrolipoyllysine-residue acetyltransferase] S-acetyldihydrolipoyllysine (R02569, EC 2.3.1.12). Catalysed by pyruvate dehydrogenase E2 component (dihydrolipoyllysine-residue acetyltransferase): aceF (mhp503).
* Alternative to steps 1-3: Pyruvate => Acetyl-CoA. Pyruvate + CoA + NAD+ <=> Acetyl-CoA + CO2 + NADH + H+ (R00209, EC 1.2.1.104). Catalysed by pyruvate dehydrogenase E1 component subunit alpha: pdhA; pyruvate dehydrogenase E1 component subunit beta: pdhB; dihydrolipoyl dehydrogenase: pdhD (mhp504), pdhD (mhp587); pyruvate dehydrogenase E2 component (dihydrolipoyllysine-residue acetyltransferase): aceF.
(4) Enzyme N6-(dihydrolipoyl)lysine <=> Enzyme N6-(lipoyl)lysine. Enzyme N6-(dihydrolipoyl)lysine + NAD+ <=> Enzyme N6-(lipoyl)lysine + NADH + H+ (R07618, EC 1.8.1.4). Catalysed by dihydrolipoyl dehydrogenase: pdhD.

Further reactions:
* Dihydrolipoylprotein <=> Lipoylprotein. Dihydrolipoylprotein + NAD+ <=> Lipoylprotein + NADH + H+ (R03815, EC 1.8.1.4). Catalysed by dihydrolipoyl dehydrogenase: pdhD.
* (R)-Lipoate => Lipoyl-AMP. ATP + (R)-Lipoate <=> Diphosphate + Lipoyl-AMP (R07770, EC 6.3.1.20). Catalysed by lipoate---protein ligase: lplA (mhp125), lplA (mhp323).
* Octanoic acid => [Lipoyl-carrier protein E2]-N6-octanoyl-L-lysine. ATP + Octanoic acid + Lipoyl-carrier protein E2 <=> [Lipoyl-carrier protein E2]-N6-octanoyl-L-lysine + AMP + Diphosphate (R12429, EC 6.3.1.20). Catalysed by lipoate---protein ligase: lplA.
* (R)-Lipoate => Lipoylprotein. ATP + (R)-Lipoate + Glycine cleavage system H <=> Lipoylprotein + AMP + Diphosphate (R12433, EC 6.3.1.20). Catalysed by lipoate---protein ligase: lplA.
* Dihydrolipoate => Dihydrolipoyl-AMP. ATP + Dihydrolipoate <=> Dihydrolipoyl-AMP + Diphosphate (R12434). Catalysed by lipoate---protein ligase: lplA.
* (R)-Lipoate => Enzyme N6-(lipoyl)lysine. ATP + (R)-Lipoate + Lipoyl-carrier protein E2 <=> Enzyme N6-(lipoyl)lysine + AMP + Diphosphate (R12449, EC 6.3.1.20). Catalysed by lipoate---protein ligase: lplA.

The pathway described above: Lipoic acid metabolism - Mesomycoplasma hyopneumoniae 232
KEGG pathway mhy00785
Class: Metabolism > Metabolism of cofactors and vitamins

Modules complete in this genome:
* Pyruvate oxidation, pyruvate => acetyl-CoA (M00307)
